A KEGG organism pathway
Organism: Myotis yumanensis (Yuma myotis) (Eukaryotes > Animals > Mammals > Chiroptera)
The steps and any description are KEGG's general ones. This genome's genes are matched to them by orthology.

[Interactions and regulation (reference wiring, genes placed by orthology)]
TLR4/TLR2 activates MYD88.
TLR4/TLR2 indirectly activates NOS2.
MYD88 activates IRAK1/IRAK4.
IRAK1/IRAK4 activates TRAF6.
TRAF6 activates the complex of TAB1/TAB2 + MAP3K7.
The complex of TAB1/TAB2 + MAP3K7 indirectly phosphorylates NFKBIB/NFKBIA.
NFKBIB/NFKBIA dissociates from NFKB1/RELA.
NFKB1/RELA induces expression of IL1A, IL1B, IL12A/IL12B and TNF.
NOS2 activates Nitric oxide.
IL4 indirectly inhibits NOS2.
IL10 indirectly inhibits NOS2.
139010898 [C3] group (139010898 [C3], 139010899 [C3], 139010901 [C3], 139010903 [C3]) binds CR1.
CR1 indirectly activates PTGS2/138995529 [PTGS2].
PTGS2/138995529 [PTGS2] activates Prostaglandin E2.
139010898 [C3] group binds ITGAM/ITGB2.
ITGAM/ITGB2 indirectly activates PTGS2/138995529 [PTGS2].
TGFB1/TGFB2/TGFB3 indirectly inhibits NOS2.
138999308 [IGH] binds FCGR1A/138995475 [FCGR2A]/138995744 [FCGR3].
FCGR1A/138995475 [FCGR2A]/138995744 [FCGR3] indirectly activates MAPK11 group (MAPK11, MAPK12, MAPK13, MAPK14) and PTGS2/138995529 [PTGS2].
MAPK11 group induces expression of NOS2 and IL12A/IL12B.
EEF1A1/EEF1A2 activates PTPN6.
PTPN6 inhibits MAPK1/MAPK3 and JAK1/JAK2 by dephosphorylation.
MAPK1/MAPK3 activates JUN by phosphorylation.
JAK1/JAK2 activates STAT1 by phosphorylation.
STAT1 induces expression of NOS2, IL12A/IL12B and 139012600 [MHC2] group (139012600 [MHC2], 139012601 [MHC2], 139012602 [MHC2], 139012604 [MHC2], 139012605 [MHC2], 139012606 [MHC2], 139012607 [MHC2], 139012608 [MHC2], 139012635 [MHC2], 139012640 [MHC2], 139012644 [MHC2], 139012645 [MHC2], 139012647 [MHC2], 139012648 [MHC2], 139012649 [MHC2], 139012650 [MHC2], 139012651 [MHC2], 139013270 [MHC2], 139013271 [MHC2], 139013272 [MHC2], 139013273 [MHC2]).
N-Acylsphingosine inhibits PRKCB.
N-Acylsphingosine indirectly inhibits MAPK1/MAPK3.
PRKCB activates the complex of NCF2 + NCF4 + NCF1.
PRKCB activates MAPK1/MAPK3 by phosphorylation.
The complex of NCF2 + NCF4 + NCF1 dissociates from CYBA.
IFNG binds the complex of IFNGR1 + IFNGR2.
The complex of IFNGR1 + IFNGR2 binds JAK1/JAK2.
The complex of IFNGR1 + IFNGR2 indirectly induces expression of MARCKSL1.

[Genes]
NFKB1 (138992969): nuclear factor NF-kappa-B p105 subunit [K02580]
NFKBIB (138996962): NF-kappa-B inhibitor beta [K02581]
TNF (139013297): tumor necrosis factor isoform X1 [K03156]
TRAF6 (139018874): (RefSeq) TNF receptor-associated factor 6 [K03175; EC 2.3.2.27]
EEF1A1 (139012384): (RefSeq) elongation factor 1-alpha 1 [K03231]
EEF1A2 (139013553): (RefSeq) elongation factor 1-alpha 2 [K03231]
139010898: complement C3-like [K03990]
139010899: complement C3-like isoform X1 [K03990]
139010901: complement C3-like [K03990]
139010903: complement C3-like [K03990]
CR1 (138995877): complement receptor type 1 isoform X1 [K04011]
MAPK1 (138997965): mitogen-activated protein kinase 1/3 [K04371; EC 2.7.11.24]
MAPK3 (139009286): mitogen-activated protein kinase 1/3 [K04371; EC 2.7.11.24]
FOS (139011136): (RefSeq) LOW QUALITY PROTEIN: protein c-Fos [K04379]
IL1A (139019505): interleukin-1 alpha [K04383]
TAB1 (139007576): TAK1-binding protein 1 [K04403]
TAB2 (139012099): TAK1-binding protein 2 [K04404]
MAP3K7 (139012324): mitogen-activated protein kinase kinase kinase 7 [K04427; EC 2.7.11.25]
MAPK11 (139005829): p38 MAP kinase [K04441; EC 2.7.11.24]
MAPK12 (139007681): p38 MAP kinase [K04441; EC 2.7.11.24]
MAPK13 (139012572): p38 MAP kinase [K04441; EC 2.7.11.24]
MAPK14 (139012574): p38 MAP kinase [K04441; EC 2.7.11.24]
JAK2 (139021235): Janus kinase 2 [K04447; EC 2.7.10.2]
JUN (139003413): transcription factor AP-1 [K04448]
IL1B (139019504): interleukin-1 beta [K04519]
IFNG (139005391): (RefSeq) interferon gamma [K04687]
MYD88 (138992709): myeloid differentiation primary response protein MyD88 [K04729]
IRAK1 (138994550): interleukin-1 receptor-associated kinase 1 [K04730; EC 2.7.11.1]
IRAK4 (139007210): interleukin-1 receptor-associated kinase 4 [K04733; EC 2.7.11.1]
NFKBIA (139018949): (RefSeq) NF-kappa-B inhibitor alpha [K04734]
RELA (139018756): transcription factor p65 [K04735]
IFNGR1 (139012198): interferon gamma receptor 1 [K05132]
IFNGR2 (139004329): interferon gamma receptor 2 [K05133]
IL12A (139002278): (RefSeq) interleukin-12 subunit alpha [K05406]
IL12B (139011594): (RefSeq) interleukin-12 subunit beta [K05425]
IL4 (139010119): interleukin-4 [K05430]
IL10 (138995573): (RefSeq) interleukin-10 [K05443]
PTPN6 (139007381): tyrosine-protein phosphatase non-receptor type 6 [K05697; EC 3.1.3.48]
ITGB1 (139019888): (RefSeq) integrin beta-1 [K05719]
ITGAM (139009354): integrin alpha-M [K06461]
138995744: LOW QUALITY PROTEIN: low affinity immunoglobulin gamma Fc region receptor III-B-like [K06463]
ITGB2 (139004214): (RefSeq) integrin beta-2 [K06464]
138995475: low affinity immunoglobulin gamma Fc region receptor III-A-like isoform X1 [K06472]
ITGA4 (139015186): integrin alpha-4 isoform X1 [K06483]
FCGR1A (138995803): high affinity immunoglobulin gamma Fc receptor I [K06498]
139012600: MHC class II antigen [K06752]
139012601: MHC class II antigen [K06752]
139012602: MHC class II antigen [K06752]
139012604: MHC class II antigen [K06752]
139012605: MHC class II antigen [K06752]
139012606: MHC class II antigen [K06752]
139012607: MHC class II antigen [K06752]
139012608: MHC class II antigen [K06752]
139012635: MHC class II antigen [K06752]
139012640: MHC class II antigen [K06752]
139012644: MHC class II antigen [K06752]
139012645: MHC class II antigen [K06752]
139012647: MHC class II antigen [K06752]
139012648: MHC class II antigen [K06752]
139012649: MHC class II antigen [K06752]
139012650: MHC class II antigen [K06752]
139012651: MHC class II antigen [K06752]
139013270: MHC class II antigen [K06752]
139013271: MHC class II antigen [K06752]
139013272: MHC class II antigen [K06752]
139013273: MHC class II antigen [K06752]
138999308: uncharacterized protein [K06856]
CYBA (138997020): (RefSeq) cytochrome b-245 light chain isoform X1 [K08009]
NCF2 (138996454): (RefSeq) neutrophil cytosol factor 2 isoform X1 [K08010]
NCF1 (139008981): (RefSeq) neutrophil cytosol factor 1 [K08011]
NCF4 (139005769): (RefSeq) neutrophil cytosol factor 4 [K08012]
TLR2 (139010633): (RefSeq) toll-like receptor 2 isoform X1 [K10159]
TLR4 (139020814): (RefSeq) toll-like receptor 4 [K10160]
JAK1 (139003437): Janus kinase 1 [K11217; EC 2.7.10.2]
STAT1 (139014871): signal transducer and activator of transcription 1 [K11220]
138995529: prostaglandin-endoperoxide synthase 2 [K11987; EC 1.14.99.1]
PTGS2 (138996444): prostaglandin-endoperoxide synthase 2 [K11987; EC 1.14.99.1]
NOS2 (138993670): nitric-oxide synthase, inducible [K13241; EC 1.14.13.39]
TGFB1 (138997390): (RefSeq) transforming growth factor beta-1 proprotein [K13375]
TGFB2 (138999262): (RefSeq) transforming growth factor beta-2 proprotein [K13376]
TGFB3 (139011035): transforming growth factor beta-3 [K13377]
MARCKSL1 (139001706): MARCKS-related protein [K13536]
PRKCB (139009377): classical protein kinase C beta type [K19662; EC 2.7.11.13]

This pathway is Leishmaniasis - Myotis yumanensis (Yuma myotis).
KEGG pathway myum05140
Class: Human Diseases > Infectious disease: parasitic
